[NiFe] hydrogenase maturation in Deferribacter autotrophicus

Class: Protein modification. Proteins placed by automatic annotation (unreviewed entries).

Member. Genes: hypF (FHQ18_06255, A0A5A8F212)
  C-terminal L-cysteinyl-[HypE protein] + carbamoyl phosphate + ATP + H2O = C-terminal S-carboxamide-L-cysteinyl-[HypE protein] + AMP + phosphate + diphosphate + H(+) [RHEA:55636]
